Gut microbiome atlas model msp_0874: Amino sugar and nucleotide sugar metabolism
Organism: unclassified Oscillibacter (metagenomic species pangenome msp_0874)
8 reactions.
The model file names no subsystems; reactions are grouped by the subsystem or pathway that their identifiers have in BiGG, VMH, KEGG or MetaCyc, so a group may be only a fragment of its pathway.

1. Hexosaminidase, EC 3.2.1.52
   H2O + Chitobiose → 2 N-Acetyl-D-glucosamine  (cytosol)

2. N-Acetyl-D-glucosamine-6-phosphate amidohydrolase, EC 3.5.1.25
   H2O + N-Acetyl-D-glucosamine 6-phosphate → Acetate + D-Glucosamine phosphate  (cytosol)

3. D-Glucosamine 1-phosphate 1,6-phosphomutase, EC 5.4.2.10, 5.4.2.2
   D-Glucosamine1-phosphate ⇌ D-Glucosamine phosphate  (cytosol)

4. Acetyl-CoA:D-glucosamine-1-phosphate N-acetyltransferase, EC 2.3.1.157, 2.3.1.4
   Acetyl-CoA + D-Glucosamine1-phosphate → CoA + H+ + N-Acetyl-D-glucosamine1-phosphate  (cytosol)

5. UTP:N-acetyl-alpha-D-glucosamine-1-phosphate uridylyltransferase, EC 2.7.7.23
   UTP + N-Acetyl-D-glucosamine1-phosphate ⇌ PPi + UDP-N-acetylglucosamine  (cytosol)

6. Phosphoenolpyruvate:UDP-N-acetyl-D-glucosamine, EC 2.5.1.7
   UDP-N-acetylglucosamine + Phosphoenolpyruvate ⇌ Phosphate + H+ + UDP-N-acetylglucosamine enolpyruvate  (cytosol)

7. UDP-N-acetylmuramate:NADP+ oxidoreductase, EC 1.1.1.158
   NADH + H+ + UDP-N-acetylglucosamine enolpyruvate → NAD + UDP-MurNAc  (cytosol)

8. UDP-N-acetylmuramate:NADP+ oxidoreductase, EC 1.1.1.158
   NADPH + H+ + UDP-N-acetylglucosamine enolpyruvate → NADP + UDP-MurNAc  (cytosol)